A KEGG organism pathway
Organism: Cellulomonas chengniuliangii (Prokaryotes > Bacteria > Actinomycetota > Cellulomonas)
The steps and any description are KEGG's general ones. This genome's genes are matched to them by orthology.

## Genes
  arc (NP064_06665): proteasome ATPase [K13527]
  prcA (NP064_06690): proteasome subunit alpha [K03432; EC 3.4.25.1]
  prcB (NP064_06685): proteasome subunit beta [K03433; EC 3.4.25.1]

Name of this pathway: Proteasome - Cellulomonas chengniuliangii
KEGG pathway cche03050
Class: Genetic Information Processing > Folding, sorting and degradation
